Organism: Citrus sinensis
Source: SweetorangeCyc enzyme list, placed on PMN pathways by enzyme name (computationally predicted pathway/genome database)

Reaction steps:
1. 2-naphthol + UDP-α-D-glucose => 2-naphthol glucoside + UDP + H+ (EC 2.4.1.35)
   no enzyme is linked to this step in the database
2. 2-naphthol glucoside + malonyl-CoA => 2-naphthol 6'-O-malonylglucoside + coenzyme A (EC 2.3.1)
   enzyme: 2-naphthol glucoside glucoside 6'-O malonyltransferase, encoded by ORANGE1.1G038434M.G, ORANGE1.1G042848M.G
3. 1-naphthol + UDP-α-D-glucose => 1-naphthol glucoside + UDP + H+ (EC 2.4.1.35)
   no enzyme is linked to this step in the database
4. 1-naphthol glucoside + malonyl-CoA => 1-naphthol 6'-O-malonylglucoside + coenzyme A (EC 2.3.1)
   enzyme: 1-naphthol glucoside glucoside 6'-O malonyltransferase, encoded by ORANGE1.1G038434M.G, ORANGE1.1G042848M.G
5. 4-methylumbelliferyl glucoside + malonyl-CoA => 4-methylumbelliferone 6'-O-malonylglucoside + coenzyme A (EC 2.3.1)
   enzyme: 4-methylumbelliferyl glucoside 6'-O malonyltransferase, encoded by ORANGE1.1G038434M.G, ORANGE1.1G042848M.G

Genes (2): ORANGE1.1G038434M.G, ORANGE1.1G042848M.G

This is the pathway phenolic malonylglucosides biosynthesis

Identifier: PWY-6930
Pathway class: Aromatic Compound Biosynthesis; Metabolic Clusters
Evidence in the reference record: experimental
References: PMID 15860007, 20626660

Summary (from the reference record of this pathway):
General Background Plants must confront many different dangerous xenobiotic compounds in their environments. Often, plant enzymes modify these compounds to change their reactivity and/or subcellular localization in order to render them less toxic [PMID 20626660]. Glycosylation, glutathione conjugation, sulfonylation, and other modifications have been observed in many plant species and their role in detoxification has been compared to xenobiotic modifications that take place in the liver [PMID 7894495]. Sometimes, multiple modifications may be introduced sequentially, such as the glycosylation followed by malonylation depicted in this pathway [PMID 6303788, 1832837, 20626660, 11598135]. About This Pathway Naphthols are phenolic xenobiotic compounds that may be encountered in the soil by plants. Studies on tobacco cultured cells indicate that naphthols are harmful. Not surprisingly, tobacco, as well as several other plant species, including Arabidopsis thaliana, Medicago truncatula, and Oryza sativa (rice) modify naphthols forming compounds such as 2-naphthol 6'-O-malonylglucoside [PMID 15860007, 20626660]. In this pathway, glucosyl moieties are first introduced by glucosyltransferases. When plants are grown in liquid media, glucosylated naphthols are excreted into the solution by some plant species, including Arabidopsis and tobacco [PMID 20626660]. However, malonyltransferases, such as two enzymes identified in Arabidopsis (PMaT1 and PMaT2) and one in tobacco can further modify the glucosylated naphthols to produce malonylated glucosides. In contrast to the glucosides, these doubly modified compounds appear to be retained within plants, presumably within the vacuole [PMID 20626660]. The compounds present in this pathway represent a subset of the products that can be formed by PMaT1 and PMaT2 in vitro. Further work will be required to understand the biologically relevant substrates of these enzymes and to gain a better understanding of how both glycosylation and subsequent malonylation of compounds contribute to plant defense against both xenobiotics and endogenously produced harmful compounds [PMID 20626660].
